A KEGG organism pathway
Organism: Aestuarium zhoushanense (Prokaryotes > Bacteria > Alphaproteobacteria > Aestuarium)
Genes are placed on KEGG's reference pathway by orthology. The organism may not use every step.

Reaction sequence 1:
1) Sulfate <=> Adenylyl sulfate. ATP + Sulfate <=> Diphosphate + Adenylyl sulfate (R00529, EC 2.7.7.4). Catalysed by bifunctional enzyme CysN/CysC: B9057_14815; sulfate adenylyltransferase subunit 2: B9057_14810.
2) Adenylyl sulfate => 3'-Phosphoadenylyl sulfate. ATP + Adenylyl sulfate <=> ADP + 3'-Phosphoadenylyl sulfate (R00509, EC 2.7.1.25). Catalysed by bifunctional enzyme CysN/CysC: B9057_14815.
3) 3'-Phosphoadenylyl sulfate => Sulfite. Thioredoxin + 3'-Phosphoadenylyl sulfate <=> Thioredoxin disulfide + Sulfite + Adenosine 3',5'-bisphosphate (R02021, EC 1.8.4.8). Catalysed by phosphoadenosine phosphosulfate reductase: B9057_08005.
4) Sulfite <=> Hydrogen sulfide. Hydrogen sulfide + 3 NADP+ + 3 H2O <=> Sulfite + 3 NADPH + 3 H+ (R00858, EC 1.8.1.2). Catalysed by sulfite reductase (NADPH) flavoprotein alpha-component: B9057_09860; sulfite reductase (NADPH) hemoprotein beta-component: B9057_08000.

Reaction sequence 2:
1) L-Serine => O-Acetyl-L-serine. L-Serine + Acetyl-CoA <=> O-Acetyl-L-serine + CoA (R00586, EC 2.3.1.30). Catalysed by serine O-acetyltransferase: B9057_05665.
2) O-Acetyl-L-serine + Hydrogen sulfide => L-Cysteine. O-Acetyl-L-serine + Hydrogen sulfide <=> L-Cysteine + Acetate (R00897, EC 2.5.1.47). Catalysed by cysteine synthase: B9057_06400.

Reaction sequence 3 (genes listed for only part of it):
1) S,S-Dimethyl-beta-propiothetin => 3-(Methylthio)propanoate. Reaction R10333. No gene is listed for this step.
2) 3-(Methylthio)propanoate => 3-(Methylthio)propanoyl-CoA. ATP + 3-(Methylthio)propanoate + CoA <=> AMP + Diphosphate + 3-(Methylthio)propanoyl-CoA (R10820, EC 6.2.1.44). Catalysed by 3-(methylthio)propionyl---CoA ligase: B9057_06435, B9057_10325, B9057_06150.
3) 3-(Methylthio)propanoyl-CoA => 3-(Methylthio)acryloyl-CoA. 3-(Methylthio)propanoyl-CoA + Acceptor <=> 3-(Methylthio)acryloyl-CoA + Reduced acceptor (R11130, EC 1.3.99.41). Catalysed by 3-(methylsulfanyl)propanoyl-CoA dehydrogenase: B9057_09430, B9057_11665.
4) 3-(Methylthio)acryloyl-CoA => Methanethiol + Acetaldehyde. 3-(Methylthio)acryloyl-CoA + 2 H2O <=> Acetaldehyde + Methanethiol + CoA + CO2 (R10936, EC 4.2.1.155). Catalysed by (methylthio)acryloyl-CoA hydratase: B9057_07500.

Further reactions:
  Thiosulfate => Sulfate. Thiosulfate + 5 H2O + 8 Ferricytochrome c <=> 2 Sulfate + 8 Ferrocytochrome c + 10 H+ (R10151). Catalysed by L-cysteine S-thiosulfotransferase: B9057_03150; L-cysteine S-thiosulfotransferase: B9057_03135; S-sulfosulfanyl-L-cysteine sulfohydrolase: B9057_03155; sulfane dehydrogenase subunit SoxC: B9057_03160; sulfur-oxidizing protein SoxY: B9057_03140; sulfur-oxidizing protein SoxZ: B9057_03145; S-disulfanyl-L-cysteine oxidoreductase SoxD: B9057_03165.
  3'-Phosphoadenylyl sulfate => Adenylyl sulfate. 3'-Phosphoadenylyl sulfate + H2O <=> Adenylyl sulfate + Orthophosphate (R00508, EC 3.1.3.7). Catalysed by 3'(2'), 5'-bisphosphate nucleotidase: B9057_13570.
  O-Succinyl-L-homoserine + Hydrogen sulfide => Succinate + L-Homocysteine. O-Succinyl-L-homoserine + Hydrogen sulfide <=> L-Homocysteine + Succinate (R01288, EC 2.5.1.-). Catalysed by O-succinylhomoserine sulfhydrylase: B9057_03570.
  Hydrogen sulfide => Polysulfide. n Hydrogen sulfide + n Quinone <=> Polysulfide + n Hydroquinone (R10152, EC 1.8.5.4). Catalysed by sulfide:quinone oxidoreductase: B9057_10265.
  Thiosulfate => Sulfite. Thiosulfate + Cyanide ion <=> Sulfite + Thiocyanate (R01931, EC 2.8.1.1). Catalysed by thiosulfate/3-mercaptopyruvate sulfurtransferase: B9057_15195, B9057_00345.
  L-Homoserine => O-Succinyl-L-homoserine. Succinyl-CoA + L-Homoserine <=> CoA + O-Succinyl-L-homoserine (R01777, EC 2.3.1.46). Catalysed by homoserine O-succinyltransferase/O-acetyltransferase: B9057_06835.

Name of this pathway: Sulfur metabolism - Aestuarium zhoushanense
KEGG pathway rbz00920
Class: Metabolism > Energy metabolism

Modules complete in this genome:
  Cysteine biosynthesis, serine => cysteine (M00021)
  Assimilatory sulfate reduction, sulfate => H2S (M00176)
  Sulfur oxidation, SOX system, thiosulfate => sulfate (M00595)
